UMP biosynthesis via salvage pathway in Aspergillus versicolor CBS 583.65

Class: Pyrimidine metabolism. Proteins placed by automatic annotation (unreviewed entries).

Sub-pathway: UMP from uridine
Step 1 of 1: uridine/cytidine kinase (EC 2.7.1.48). Genes: ASPVEDRAFT_196988 (A0A1L9PSK2)
  cytidine + ATP = CMP + ADP + H(+) [RHEA:24674]
  uridine + ATP = UMP + ADP + H(+) [RHEA:16825]
